Glycine, serine, alanine, and threonine metabolism in Clostridium papyrosolvens DSM 2782
Subsystem of AGORA2 Clostridium papyrosolvens DSM 2782, a genome-scale metabolic model of Clostridium papyrosolvens DSM 2782, version 2.01. It holds 10 reactions and 11 genes.

reaction | equation | compartment | EC | gene rule | PMID
ASPKi: aspartate kinase, irreversible | L-aspartate + ATP -> 4-Phospho-L-aspartate + ADP | cytosol | - | CPAP_RS18210 or CPAP_RS18230 | -
ASAD: aspartate-semialdehyde dehydrogenase | L-Aspartate 4-semialdehyde + Nicotinamide adenine dinucleotide phosphate + hydrogenphosphate <-> 4-Phospho-L-aspartate + proton + Nicotinamide adenine dinucleotide phosphate - reduced | cytosol | 1.2.1.11 | CPAP_RS08910 | -
GHMT2r: Glycine Hydroxymethyltransferase, Reversible | L-serine + 5,6,7,8-Tetrahydrofolate <-> Glycine + Water + 5,10-Methylenetetrahydrofolate | cytosol | 2.1.2.1 | CPAP_RS06685 | -
THRAr: Threonine Aldolase | L-threonine <-> Acetaldehyde + Glycine | cytosol | 4.1.2.5 | CPAP_RS13680 | -
HSDx: homoserine dehydrogenase (NADH) | L-homoserine + Nicotinamide adenine dinucleotide <-> L-Aspartate 4-semialdehyde + proton + Nicotinamide adenine dinucleotide - reduced | cytosol | 1.1.1.3 | CPAP_RS04700 | -
HSDy: homoserine dehydrogenase (NADPH) | L-homoserine + Nicotinamide adenine dinucleotide phosphate <-> L-Aspartate 4-semialdehyde + proton + Nicotinamide adenine dinucleotide phosphate - reduced | cytosol | 1.1.1.3 | CPAP_RS04700 | -
PGCDr: 3-Phospho-D-glycerateNAD+ 2-oxidoreductase | 3-Phospho-D-glycerate + Nicotinamide adenine dinucleotide <-> 3-phosphonatooxypyruvate(3-) + proton + Nicotinamide adenine dinucleotide - reduced | cytosol | 1.1.1.95 | CPAP_RS19625 or CPAP_RS09215 | -
PSERT: Phosphoserine Transaminase | 3-phosphonatooxypyruvate(3-) + L-glutamate -> 2-Oxoglutarate + O-Phospho-L-serine | cytosol | 2.6.1.52 | CPAP_RS19620 | -
SARCOX: sarcosine oxidase | Water + O2 + Sarcosine -> formaldehyde + Glycine + Hydrogen peroxide | cytosol | 1.5.3.1 | unknown gene and CPAP_RS04935 | -
THRS: Threonine Synthase | Water + O-phosphonato-L-homoserine(2-) -> hydrogenphosphate + L-threonine | cytosol | 4.2.3.1 | CPAP_RS04690 | -